Organism: Calamus simplicifolius
Source: MapMan bin assignment (PLAZA 5.0)

Genes assigned to this bin (2):
- CALSI_Maker00032957
- CALSI_Maker00049445

MapMan bin: Protein translocation > nucleus > nucleocytoplasmic transport > Ran-activating protein (Ran-GAP)
Identifier: 23.5.1.4
Parent bin: Protein translocation > nucleus > nucleocytoplasmic transport
